Pathway: Cysteine and methionine metabolism - Aquimarina sp. BL5
KEGG pathway aqb00270
Organism: Aquimarina sp. BL5 (Prokaryotes > Bacteria > Bacteroidota > Aquimarina)
Projected from a reference pathway through KEGG orthologs, so not all of it need apply to this organism.
Class: Metabolism > Amino acid metabolism

Cysteine and methionine are sulfur-containing amino acids. Cysteine is synthesized from serine through different pathways in different organism groups. In bacteria and plants, cysteine is converted from serine (via acetylserine) by transfer of hydrogen sulfide. In animals, methionine-derived homocysteine is used as sulfur source and its condensation product with serine (cystathionine) is converted to cysteine. Cysteine is metabolized to pyruvate in multiple routes. Methionine is an essential amino acid, which animals cannot synthesize. In bacteria and plants, methionine is synthesized from aspartate. S-Adenosylmethionine (SAM), synthesized from methionine and ATP, is a methyl group donor in many important transfer reactions including DNA methylation for regulation of gene expression. SAM may also be used to regenerate methionine in the methionine salvage pathway.

Methionine degradation (module M00035, complete in this genome):
Step 1: L-Methionine => S-Adenosyl-L-methionine. Orthophosphate + Diphosphate + S-Adenosyl-L-methionine <=> ATP + L-Methionine + H2O (R00177, EC 2.5.1.6). Catalysed by S-adenosylmethionine synthetase: D1818_10485.
Step 2: S-Adenosyl-L-methionine => S-Adenosyl-L-homocysteine. S-Adenosyl-L-methionine + DNA cytosine <=> S-Adenosyl-L-homocysteine + 5-Methylcytosine in DNA (R04858, EC 2.1.1.37). Catalysed by DNA (cytosine-5)-methyltransferase 1: D1818_05490, D1818_05535, dcm (D1818_11085), D1818_11130.
Step 3: S-Adenosyl-L-homocysteine => L-Homocysteine. S-Adenosyl-L-homocysteine + H2O <=> Adenosine + L-Homocysteine (R00192, EC 3.13.2.1). Catalysed by adenosylhomocysteinase: D1818_16000.
Step 4: L-Serine + L-Homocysteine => L-Cystathionine. L-Serine + L-Homocysteine <=> L-Cystathionine + H2O (R01290, EC 4.2.1.22). Catalysed by cystathionine beta-synthase: D1818_03970, D1818_08545.

Methionine biosynthesis, aspartate => homoserine => methionine (module M00017, partly present):
Step 1: L-Aspartate => 4-Phospho-L-aspartate. ATP + L-Aspartate <=> ADP + 4-Phospho-L-aspartate (R00480, EC 2.7.2.4). Catalysed by aspartate kinase: D1818_12700, D1818_23220; bifunctional aspartokinase / homoserine dehydrogenase 1: D1818_01365.
Step 2: 4-Phospho-L-aspartate => L-Aspartate 4-semialdehyde. L-Aspartate 4-semialdehyde + Orthophosphate + NADP+ <=> 4-Phospho-L-aspartate + NADPH + H+ (R02291, EC 1.2.1.11). Catalysed by aspartate-semialdehyde dehydrogenase: D1818_15245.
Step 3: L-Aspartate 4-semialdehyde <=> L-Homoserine. L-Homoserine + NAD+ <=> L-Aspartate 4-semialdehyde + NADH + H+ (R01773, EC 1.1.1.3). Catalysed by bifunctional aspartokinase / homoserine dehydrogenase 1: D1818_01365. Alternatively: L-Homoserine + NADP+ <=> L-Aspartate 4-semialdehyde + NADPH + H+ (R01775, EC 1.1.1.3). Catalysed by bifunctional aspartokinase / homoserine dehydrogenase 1: D1818_01365.
Step 4: L-Homoserine <=> O-Succinyl-L-homoserine. Reaction R01777. No gene is listed for this step.
Step 5: O-Succinyl-L-homoserine => L-Cystathionine. Reaction R03260. No gene is listed for this step.
Step 6: From the product of step 3: L-Homoserine => O-Phospho-L-homoserine. ATP + L-Homoserine <=> ADP + O-Phospho-L-homoserine (R01771, EC 2.7.1.39). Catalysed by homoserine kinase: D1818_01360.
Step 7: O-Phospho-L-homoserine => L-Cystathionine. Reaction R13363. No gene is listed for this step.
Step 8: L-Cystathionine => L-Homocysteine. L-Cystathionine + H2O <=> L-Homocysteine + Ammonia + Pyruvate (R01286, EC 4.4.1.13). Catalysed by cysteine-S-conjugate beta-lyase: D1818_24545.
Step 9: L-Homocysteine => L-Methionine. 5-Methyltetrahydrofolate + L-Homocysteine <=> Tetrahydrofolate + L-Methionine (R00946, EC 2.1.1.13). Catalysed by 5-methyltetrahydrofolate--homocysteine methyltransferase: D1818_10395, D1818_10400.

Further reactions:
- S-Adenosylmethioninamine => 5'-Methylthioadenosine. S-Adenosylmethioninamine + Putrescine <=> 5'-Methylthioadenosine + Spermidine (R01920, EC 2.5.1.16). Catalysed by spermidine synthase: D1818_05710.
- L-Cystathionine <=> L-Cysteine. L-Cystathionine + H2O <=> L-Cysteine + Ammonia + 2-Oxobutanoate (R01001, EC 4.4.1.1). Catalysed by cystathionine gamma-lyase: D1818_13380.
- L-Serine <=> O-Acetyl-L-serine. L-Serine + Acetyl-CoA <=> O-Acetyl-L-serine + CoA (R00586, EC 2.3.1.30). Catalysed by serine O-acetyltransferase: D1818_01565, D1818_02925.
- L-Methionine => Methanethiol. L-Methionine + H2O <=> Methanethiol + Ammonia + 2-Oxobutanoate (R00654, EC 4.4.1.11). Catalysed by methionine-gamma-lyase: D1818_04065.
- Methanethiol => L-Methionine. O-Acetyl-L-homoserine + Methanethiol <=> L-Methionine + Acetate (R00651, EC 2.5.1.49). Catalysed by O-acetylhomoserine (thiol)-lyase: D1818_10480.
- O-Acetyl-L-homoserine => L-Homocysteine. O-Acetyl-L-homoserine + Hydrogen sulfide <=> L-Homocysteine + Acetate (R01287, EC 2.5.1.49). Catalysed by O-acetylhomoserine (thiol)-lyase: D1818_10480.
- O-Acetyl-L-homoserine => L-Homocysteine. O-Acetyl-L-homoserine + Thiosulfate + Thioredoxin + H+ <=> L-Homocysteine + Sulfite + Thioredoxin disulfide + Acetate (R02026). Catalysed by O-acetylhomoserine (thiol)-lyase: D1818_10480.
- 2-Oxobutanoate <=> (S)-2-Aminobutanoate. (S)-2-Aminobutanoate + 2-Oxoglutarate <=> 2-Oxobutanoate + L-Glutamate (R10991, EC 2.6.1.42). Catalysed by branched-chain amino acid aminotransferase: D1818_00275, D1818_18235, D1818_21340.
- O-Succinyl-L-homoserine => L-Homocysteine. O-Succinyl-L-homoserine + Hydrogen sulfide <=> L-Homocysteine + Succinate (R01288, EC 2.5.1.-). Catalysed by O-succinylhomoserine sulfhydrylase: D1818_10465.
- L-Cysteine <=> Pyruvate. L-Cysteine + H2O <=> Hydrogen sulfide + Pyruvate + Ammonia (R00782, EC 4.4.1.1, 4.4.1.13). Catalysed by cystathionine gamma-lyase: D1818_13380; cysteine-S-conjugate beta-lyase: D1818_24545.
- 3-Sulfino-L-alanine => 3-Sulfinylpyruvate. 3-Sulfino-L-alanine + 2-Oxoglutarate <=> 3-Sulfinylpyruvate + L-Glutamate (R02619, EC 2.6.1.1). Catalysed by aspartate aminotransferase: D1818_09385, D1818_20710.
- Mercaptopyruvate => Pyruvate. Mercaptopyruvate + Thioredoxin <=> Hydrogen sulfide + Pyruvate + Thioredoxin disulfide (R03105, EC 2.8.1.2). Catalysed by thiosulfate/3-mercaptopyruvate sulfurtransferase: D1818_14000.
- L-Cysteine <=> Mercaptopyruvate. L-Cysteine + 2-Oxoglutarate <=> Mercaptopyruvate + Glutamate (R00896, EC 2.6.1.1). Catalysed by aspartate aminotransferase: D1818_09385, D1818_20710.
- L-Cysteate <=> 3-Sulfopyruvate. L-Cysteate + 2-Oxoglutarate <=> 3-Sulfopyruvate + L-Glutamate (R02433, EC 2.6.1.1). Catalysed by aspartate aminotransferase: D1818_09385, D1818_20710.
- L-Cystine => Thiocysteine. L-Cystine + H2O <=> Pyruvate + Ammonia + Thiocysteine (R02408, EC 4.4.1.1, 4.4.1.13). Catalysed by cystathionine gamma-lyase: D1818_13380; cysteine-S-conjugate beta-lyase: D1818_24545.
- L-Serine => Dehydroalanine. L-Serine <=> Dehydroalanine + H2O (R00590, EC 4.3.1.17). Catalysed by L-serine dehydratase: D1818_23880.
- O-Phospho-L-serine <=> 3-Phosphonooxypyruvate. O-Phospho-L-serine + 2-Oxoglutarate <=> 3-Phosphonooxypyruvate + L-Glutamate (R04173, EC 2.6.1.52). Catalysed by phosphoserine aminotransferase: D1818_03650.
- 3-Phosphonooxypyruvate <=> 3-Phospho-D-glycerate. 3-Phospho-D-glycerate + NAD+ <=> 3-Phosphonooxypyruvate + NADH + H+ (R01513, EC 1.1.1.95). Catalysed by D-3-phosphoglycerate dehydrogenase / 2-oxoglutarate reductase: D1818_03655, D1818_12625.
- O-Acetyl-L-serine => S-Sulfo-L-cysteine. O-Acetyl-L-serine + Thiosulfate <=> S-Sulfo-L-cysteine + Acetate (R03132, EC 2.5.1.144). Catalysed by S-sulfo-L-cysteine synthase (O-acetyl-L-serine-dependent): cysM (D1818_01560).
- L-Methionine S-oxide => L-Methionine. L-Methionine + Thioredoxin disulfide + H2O <=> L-Methionine S-oxide + Thioredoxin (R02025, EC 1.8.4.14). Catalysed by L-methionine (R)-S-oxide reductase: D1818_17395.
- (2R)-3-Sulfolactate <=> 3-Sulfopyruvate. (2R)-3-Sulfolactate + NAD+ <=> 3-Sulfopyruvate + NADH + H+ (R07136, EC 1.1.1.37). Catalysed by malate dehydrogenase: mdh (D1818_08855).

Compounds on the reference map, across all species:
S-Adenosyl-L-methionine; S-Adenosyl-L-homocysteine; Pyruvate; L-Alanine; L-Aspartate; Glutathione; Sulfate; L-Serine; L-Methionine; Sulfite; L-Cysteine; 2-Oxobutanoate; L-Homocysteine; 5'-Methylthioadenosine; 3-Phospho-D-glycerate; L-Homoserine; Hydrogen sulfide; Methanethiol; L-Aspartate 4-semialdehyde; L-Cystine; L-Cysteate; 3-Sulfino-L-alanine; D-Cysteine; Mercaptopyruvate; O-Acetyl-L-serine; O-Phospho-L-serine; O-Acetyl-L-homoserine; O-Succinyl-L-homoserine; S-Adenosylmethioninamine; 4-Methylthio-2-oxobutanoic acid; 1-Aminocyclopropane-1-carboxylate; L-Homocystine; Thiocysteine; Dehydroalanine; L-Cystathionine; (S)-2-Aminobutanoate; L-Methionine S-oxide; 4-Phospho-L-aspartate; 5-Methylthio-D-ribose; N-Formylmethionine; 3-Phosphonooxypyruvate; S-Inosyl-L-homocysteine; S-Ribosyl-L-homocysteine; S-Methyl-5-thio-D-ribose 1-phosphate; S-Methyl-5-thio-D-ribulose 1-phosphate; Nicotianamine; Aminoacyl-L-methionine; S-Glutathionyl-L-cysteine; 3-Sulfinylpyruvate; 3-Sulfopyruvate; 3-Mercaptolactate; S-Sulfo-L-cysteine; Ethylene; 3-(Methylthio)propanoate; Sulfur dioxide; 1-Deoxy-D-xylulose 5-phosphate; HSO3-; (S)-3-Sulfolactate; (2R)-3-Sulfolactate; 1,2-Dihydroxy-5-(methylthio)pent-1-en-3-one; 2,3-Diketo-5-methylthiopentyl-1-phosphate; 2-Hydroxy-3-keto-5-methylthiopentenyl-1-phosphate; N-Acyl-L-homoserine lactone; 5'-S-Methyl-5'-thioinosine; gamma-L-Glutamyl-L-2-aminobutyrate; Ophthalmate; S-Methyl-1-thio-D-xylulose 5-phosphate

Modules complete in this genome:
- Methionine degradation (M00035)
- Cysteine biosynthesis, homocysteine + serine => cysteine (M00338)

Related pathways:
- Glycolysis / Gluconeogenesis; Alanine, aspartate and glutamate metabolism; Glycine, serine and threonine metabolism; Valine, leucine and isoleucine biosynthesis; Taurine and hypotaurine metabolism; Glutathione metabolism; Pyruvate metabolism; Propanoate metabolism; Pantothenate and CoA biosynthesis; Terpenoid backbone biosynthesis; Sulfur metabolism
